# Chloroalkane and chloroalkene degradation - Streptomyces pratensis
KEGG pathway sfa00625
Organism: Streptomyces pratensis (Prokaryotes > Bacteria > Actinomycetota > Streptomyces)
Derived from the reference map by orthology, which does not show that the pathway is active here.
Class: Metabolism > Xenobiotics biodegradation and metabolism

[Reactions]
- Chloroacetaldehyde => Chloroacetic acid. Chloroacetaldehyde + NAD+ + H2O <=> Chloroacetic acid + NADH + H+ (R05286, EC 1.2.1.3). Catalysed by aldehyde dehydrogenase (NAD+): Sfla_2345, Sfla_3599, Sfla_5121, Sfla_5401, Sfla_3450.
- Chloroacetic acid => Glycolate. Chloroacetic acid + H2O <=> Glycolate + Hydrochloric acid (R05287, EC 3.8.1.3). Catalysed by haloacetate dehalogenase: Sfla_1473.
- trans-3-Chloro-2-propene-1-ol => trans-3-Chloroallyl aldehyde. trans-3-Chloro-2-propene-1-ol + NAD+ <=> trans-3-Chloroallyl aldehyde + NADH + H+ (R05233, EC 1.1.1.1). Catalysed by S-(hydroxymethyl)glutathione dehydrogenase / alcohol dehydrogenase: Sfla_0751, Sfla_5122; alcohol dehydrogenase, propanol-preferring: Sfla_0508.
- trans-3-Chloroallyl aldehyde => trans-3-Chloroacrylic acid. trans-3-Chloroallyl aldehyde + H2O <=> trans-3-Chloroacrylic acid + 2 H+ (R05237, EC 1.2.1.3). Catalysed by aldehyde dehydrogenase (NAD+): Sfla_2345, Sfla_3599, Sfla_5121, Sfla_5401, Sfla_3450.
- cis-3-Chloro-2-propene-1-ol => cis-3-Chloroallyl aldehyde. cis-3-Chloro-2-propene-1-ol + NAD+ <=> cis-3-Chloroallyl aldehyde + NADH + H+ (R05234, EC 1.1.1.1). Catalysed by S-(hydroxymethyl)glutathione dehydrogenase / alcohol dehydrogenase: Sfla_0751, Sfla_5122; alcohol dehydrogenase, propanol-preferring: Sfla_0508.
- cis-3-Chloroallyl aldehyde => cis-3-Chloroacrylic acid. cis-3-Chloroallyl aldehyde + H2O <=> cis-3-Chloroacrylic acid + 2 H+ (R05238, EC 1.2.1.3). Catalysed by aldehyde dehydrogenase (NAD+): Sfla_2345, Sfla_3599, Sfla_5121, Sfla_5401, Sfla_3450.
